Organism: Arabidopsis thaliana
Source: MapMan bin assignment (MapMan store resource 532)

Genes assigned to this bin (3):
- RACK1C_AT (receptor for activated C kinase 1C)
- RACK1B_AT (receptor for activated C kinase 1B)
- ATARCA (Transducin/WD40 repeat-like superfamily protein)

MapMan bin: Protein biosynthesis > ribosome biogenesis > small ribosomal subunit (SSU) > SSU proteome > component RACK1
Identifier: 17.1.3.1.33
Parent bin: Protein biosynthesis > ribosome biogenesis > small ribosomal subunit (SSU) > SSU proteome
